One subsystem of EMBL GEMs Actinomadura hibisca NBRC 15177, a genome-scale metabolic model of Actinomadura hibisca NBRC 15177: 3 reactions and 4 genes.
The model file names no subsystems; reactions are grouped by the subsystem or pathway that their identifiers have in BiGG, VMH, KEGG or MetaCyc, so a group may be only a fragment of its pathway.

1. 4-hydroxybutanoyl-CoA dehydratase
   4-Hydroxybutanoyl-CoA -> H2O + Vinylacetyl-CoA  (cytosol)
   Genes: WP_067485454.1

2. R R  butanediol dehydrogenase, EC 1.1.1.4
   NAD+ + R R 2 3 Butanediol <-> H+ + NADH + R Acetoin  (cytosol)
   Genes: WP_067473168.1 or WP_083982251.1

3. HCO3 equilibration reaction, EC 4.2.1.1
   CO2 + H2O <-> H+ + Bicarbonate  (cytosol)
   Genes: WP_067485241.1 (can also be spontaneous)

Genes: WP_067485454.1, WP_067473168.1, WP_083982251.1, WP_067485241.1

Subsystem: Butanoate metabolism